MapMan bin: Chromatin organisation > DNA methylation > cytosine methylation reader activities
Species: Cardamine hirsuta
Database: MapMan bin assignment (PLAZA 5.0)
Identifier: 12.5.4
Parent bin: Chromatin organisation > DNA methylation
Child terms with annotated genes: Chromatin organisation > DNA methylation > cytosine methylation reader activities > methylation reader (MBD1-4/12) (4); Chromatin organisation > DNA methylation > cytosine methylation reader activities > methylation reader (MBD5-6) (1); Chromatin organisation > DNA methylation > cytosine methylation reader activities > methylation reader (MBD10-11) (2)

Chromatin organisation > DNA methylation > cytosine methylation reader activities > methylation reader (MBD1-4/12) (4):
CARHR111510, CARHR143430, CARHR173320, CARHR217370

Chromatin organisation > DNA methylation > cytosine methylation reader activities > methylation reader (MBD5-6) (1):
- CARHR285750

Chromatin organisation > DNA methylation > cytosine methylation reader activities > methylation reader (MBD10-11) (2):
- CARHR015870
- CARHR090880
